UMP biosynthesis via de novo pathway in Paenibacillus oryzisoli

Class: Pyrimidine metabolism. Proteins placed by automatic annotation (unreviewed entries).

Sub-pathway: (S)-dihydroorotate from bicarbonate
Step 1 of 3: carbamoyl-phosphate synthase (glutamine-hydrolyzing) (EC 6.3.5.5); glutaminase (EC 3.5.1.2). Genes: carA (A8708_24475, A0A197ZXR4)
  hydrogencarbonate + L-glutamine + 2 ATP + H2O = carbamoyl phosphate + L-glutamate + 2 ADP + phosphate + 2 H(+) [RHEA:18633]
  L-glutamine + H2O = L-glutamate + NH4(+) [RHEA:15889]
Step 1 of 3: carbamoyl-phosphate synthase (glutamine-hydrolyzing) (EC 6.3.5.5); carbamoyl-phosphate synthase (ammonia) (EC 6.3.4.16). Genes: carB (A8708_24470, A0A197ZXT6)
  hydrogencarbonate + L-glutamine + 2 ATP + H2O = carbamoyl phosphate + L-glutamate + 2 ADP + phosphate + 2 H(+) [RHEA:18633]
  hydrogencarbonate + NH4(+) + 2 ATP = carbamoyl phosphate + 2 ADP + phosphate + 2 H(+) [RHEA:18029]
Step 2 of 3: aspartate carbamoyltransferase (EC 2.1.3.2). Genes: pyrB (A8708_24485, A0A197ZWS9)
  carbamoyl phosphate + L-aspartate = N-carbamoyl-L-aspartate + phosphate + H(+) [RHEA:20013]
Step 3 of 3: dihydroorotase (EC 3.5.2.3). Genes: pyrC (A8708_24480, A0A197ZY05)
  (S)-dihydroorotate + H2O = N-carbamoyl-L-aspartate + H(+) [RHEA:24296]

Sub-pathway: orotate from (S)-dihydroorotate (quinone route)
Step 1 of 1: dihydroorotate dehydrogenase (quinone) (EC 1.3.5.2); dihydroorotate dehydrogenase (NAD(+)) (EC 1.3.1.14). Genes: pyrD (A8708_12250, A0A198AM52)
  (S)-dihydroorotate + a quinone = orotate + a quinol [RHEA:30187]
  (S)-dihydroorotate + NAD(+) = orotate + NADH + H(+) [RHEA:13513]

Sub-pathway: UMP from orotate
Step 1 of 2: orotate phosphoribosyltransferase (EC 2.4.2.10). Genes: pyrE (A8708_24460, A0A197ZWS5)
  orotidine 5'-phosphate + diphosphate = orotate + 5-phospho-alpha-D-ribose 1-diphosphate [RHEA:10380]
Step 2 of 2: orotidine-5'-phosphate decarboxylase (EC 4.1.1.23). Genes: pyrF (A8708_24465, A0A197ZX99)
  orotidine 5'-phosphate + H(+) = UMP + CO2 [RHEA:11596]
